One subsystem of EMBL GEMs Chitinivibrio alkaliphilus ACht1, a genome-scale metabolic model of Chitinivibrio alkaliphilus ACht1: 6 reactions and 3 genes.
The model file names no subsystems; reactions are grouped by the subsystem or pathway that their identifiers have in BiGG, VMH, KEGG or MetaCyc, so a group may be only a fragment of its pathway.

1. Nicotinate-mononucleotide adenylyltransferase, EC 6.3.5.1
   ATP + Deamino-NAD+ + L-Glutamine + H2O => AMP + L-Glutamate + H+ + NAD+ + Diphosphate  (cytosol)
   Genes: WP_022637091.1

2. Nicotinamide ribonucleotide phosphohydrolase, EC 3.1.3.5
   H2O + NMN => Phosphate + N Ribosylnicotinamide C11H15N2O5  (cytosol)
   Genes: WP_081698039.1

3. Purine nucleoside phosphorylase, EC 2.4.2.1
   Phosphate + N Ribosylnicotinamide C11H15N2O5 <=> H+ + Nicotinamide + Alpha-D-Ribose 1-phosphate  (cytosol)
   Genes: WP_022635786.1

4. Nucleotide phosphatase, EC 2.4.2.1
   H+ + Nicotinate + Alpha-D-Ribose 1-phosphate => Phosphate + Nicotinate D-ribonucleoside  (cytosol)
   Genes: WP_022635786.1

5. Nicotinate D-ribonucleotide synthase (ATP), EC 2.7.1.173
   ATP + Nicotinate D-ribonucleoside => ADP + H+ + Nicotinate D-ribonucleotide  (cytosol)

6. 5'-nucleotidase, EC 3.1.3.5
   H2O + Nicotinate D-ribonucleotide => Phosphate + Nicotinate D-ribonucleoside  (cytosol)
   Genes: WP_081698039.1

Subsystem: NAD Metabolism